MapMan bin: RNA processing > pre-mRNA splicing > U6-associated LSm accessory ribonucleoprotein complex
Species: Zea mays
Database: MapMan bin assignment (PLAZA 5.0)
Identifier: 16.2.3
Parent bin: RNA processing > pre-mRNA splicing
Child terms with annotated genes: RNA processing > pre-mRNA splicing > U6-associated LSm accessory ribonucleoprotein complex > component LSm1 (2); RNA processing > pre-mRNA splicing > U6-associated LSm accessory ribonucleoprotein complex > component LSm2 (2); RNA processing > pre-mRNA splicing > U6-associated LSm accessory ribonucleoprotein complex > component LSm3 (1); RNA processing > pre-mRNA splicing > U6-associated LSm accessory ribonucleoprotein complex > component LSm4 (2); RNA processing > pre-mRNA splicing > U6-associated LSm accessory ribonucleoprotein complex > component LSm5 (2); RNA processing > pre-mRNA splicing > U6-associated LSm accessory ribonucleoprotein complex > component LSm6 (1); RNA processing > pre-mRNA splicing > U6-associated LSm accessory ribonucleoprotein complex > component LSm7 (2); RNA processing > pre-mRNA splicing > U6-associated LSm accessory ribonucleoprotein complex > component LSm8 (1)

RNA processing > pre-mRNA splicing > U6-associated LSm accessory ribonucleoprotein complex > component LSm1 (2):
- LOC100280029 (uncharacterized LOC100280029)
- LOC100280518 (small nuclear ribonucleoprotein LSM1)

RNA processing > pre-mRNA splicing > U6-associated LSm accessory ribonucleoprotein complex > component LSm2 (2):
LOC100276999, LOC100286339

RNA processing > pre-mRNA splicing > U6-associated LSm accessory ribonucleoprotein complex > component LSm3 (1):
LOC100194361

RNA processing > pre-mRNA splicing > U6-associated LSm accessory ribonucleoprotein complex > component LSm4 (2):
LOC100285873, LOC118473076

RNA processing > pre-mRNA splicing > U6-associated LSm accessory ribonucleoprotein complex > component LSm5 (2):
LOC100286213, LOC100283319

RNA processing > pre-mRNA splicing > U6-associated LSm accessory ribonucleoprotein complex > component LSm6 (1):
- LOC100192719 (Small nuclear ribonucleoprotein F)

RNA processing > pre-mRNA splicing > U6-associated LSm accessory ribonucleoprotein complex > component LSm7 (2):
- LOC100282349 (LSM7-like)
- LOC100285982 (LSM7-like)

RNA processing > pre-mRNA splicing > U6-associated LSm accessory ribonucleoprotein complex > component LSm8 (1):
- LOC100284021 (uncharacterized LOC100284021)
